L-serine biosynthesis in Bifidobacterium vansinderenii

Class: Amino-acid biosynthesis. Proteins placed by automatic annotation (unreviewed entries).

Sub-pathway: L-serine from 3-phospho-D-glycerate
Step 1 of 3: phosphoglycerate dehydrogenase (EC 1.1.1.95); 2-oxoglutarate reductase (EC 1.1.1.399). Genes: Tam10B_0970 (A0A229VZG7)
  (2R)-3-phosphoglycerate + NAD(+) = 3-phosphooxypyruvate + NADH + H(+) [RHEA:12641]
  (R)-2-hydroxyglutarate + NAD(+) = 2-oxoglutarate + NADH + H(+) [RHEA:49612]
Step 2 of 3: phosphoserine transaminase (EC 2.6.1.52). Genes: serC (Tam10B_1015, A0A229VYP9)
  O-phospho-L-serine + 2-oxoglutarate = 3-phosphooxypyruvate + L-glutamate [RHEA:14329]
  4-(phosphooxy)-L-threonine + 2-oxoglutarate = (R)-3-hydroxy-2-oxo-4-phosphooxybutanoate + L-glutamate [RHEA:16573]
Step 3 of 3: phosphoserine phosphatase (EC 3.1.3.3). Genes: Tam10B_1155 (A0A229VY43)
  O-phospho-D-serine + H2O = D-serine + phosphate [RHEA:24873]
  O-phospho-L-serine + H2O = L-serine + phosphate [RHEA:21208]
